GMP biosynthesis in Loxia leucoptera

Class: Purine metabolism. Proteins placed by automatic annotation (unreviewed entries).

Sub-pathway: GMP from XMP (L-Gln route)
Step 1 of 1: GMP synthase (glutamine-hydrolyzing) (EC 6.3.5.2). Genes: Gmps (LOXLEU_R05113, A0A7K9GGK1)
  XMP + L-glutamine + ATP + H2O = GMP + L-glutamate + AMP + diphosphate + 2 H(+) [RHEA:11680]
